# C.cajan_41189 targets

Organism: Cajanus cajan
Source: PlantRegMap
Method: promoter motif matches that lie in conserved elements or pass the FunTFBS conservation filter

Targets with a functional binding site (FunTFBS) (209):
C.cajan_00047, C.cajan_00051, C.cajan_00187, C.cajan_00310, C.cajan_00689, C.cajan_00950, C.cajan_01022, C.cajan_01154, C.cajan_01434, C.cajan_01536, C.cajan_02101, C.cajan_02614, C.cajan_02616, C.cajan_02678, C.cajan_03597, C.cajan_03668, C.cajan_03807, C.cajan_03857, C.cajan_04334, C.cajan_04472, C.cajan_04509, C.cajan_04551, C.cajan_04881, C.cajan_05262, C.cajan_05296,
C.cajan_05407, C.cajan_05544, C.cajan_05560, C.cajan_05599, C.cajan_05624, C.cajan_05985, C.cajan_06131, C.cajan_06134, C.cajan_06192, C.cajan_06612, C.cajan_06779, C.cajan_06793, C.cajan_06885, C.cajan_06965, C.cajan_07043, C.cajan_07458, C.cajan_07474, C.cajan_07899, C.cajan_08152, C.cajan_08162, C.cajan_08320, C.cajan_08889, C.cajan_08899, C.cajan_08901, C.cajan_08951,
C.cajan_09622, C.cajan_09738, C.cajan_09780, C.cajan_09969, C.cajan_10182, C.cajan_10654, C.cajan_10697, C.cajan_10813, C.cajan_10846, C.cajan_10879, C.cajan_10977, C.cajan_11409, C.cajan_11843, C.cajan_11934, C.cajan_12082, C.cajan_12578, C.cajan_13085, C.cajan_13103, C.cajan_13465, C.cajan_13471, C.cajan_13510, C.cajan_13563, C.cajan_13937, C.cajan_14233, C.cajan_14934,
C.cajan_15067, C.cajan_15706, C.cajan_15998, C.cajan_16092, C.cajan_16414, C.cajan_16729, C.cajan_17041, C.cajan_17141, C.cajan_17241, C.cajan_17385, C.cajan_17751, C.cajan_17842, C.cajan_17857, C.cajan_17862, C.cajan_17964, C.cajan_18247, C.cajan_18306, C.cajan_18592, C.cajan_18614, C.cajan_18625, C.cajan_18631, C.cajan_18643, C.cajan_18700, C.cajan_18767, C.cajan_18928,
C.cajan_19047, C.cajan_19482, C.cajan_19499, C.cajan_19828, C.cajan_20144, C.cajan_20381, C.cajan_20508, C.cajan_20765, C.cajan_21005, C.cajan_21024, C.cajan_21045, C.cajan_21089, C.cajan_21345, C.cajan_21368, C.cajan_21375, C.cajan_21393, C.cajan_21858, C.cajan_21928, C.cajan_22028, C.cajan_22406, C.cajan_22870, C.cajan_22948, C.cajan_23427, C.cajan_23877, C.cajan_23954,
C.cajan_23972, C.cajan_23975, C.cajan_24021, C.cajan_24108, C.cajan_24652, C.cajan_24718, C.cajan_24836, C.cajan_25132, C.cajan_25254, C.cajan_25276, C.cajan_25408, C.cajan_25511, C.cajan_25843, C.cajan_26092, C.cajan_26338, C.cajan_26828, C.cajan_27795, C.cajan_28221, C.cajan_28334, C.cajan_28489, C.cajan_28871, C.cajan_29273, C.cajan_29308, C.cajan_29444, C.cajan_29993,
C.cajan_30034, C.cajan_30163, C.cajan_30217, C.cajan_30557, C.cajan_30922, C.cajan_31076, C.cajan_31554, C.cajan_31656, C.cajan_31778, C.cajan_32118, C.cajan_32370, C.cajan_32384, C.cajan_32849, C.cajan_32906, C.cajan_32963, C.cajan_32969, C.cajan_33012, C.cajan_33324, C.cajan_33492, C.cajan_34992, C.cajan_35156, C.cajan_35411, C.cajan_35550, C.cajan_35660, C.cajan_36077,
C.cajan_36220, C.cajan_36280, C.cajan_36375, C.cajan_36607, C.cajan_37346, C.cajan_37354, C.cajan_38539, C.cajan_38876, C.cajan_39129, C.cajan_39374, C.cajan_39492, C.cajan_39732, C.cajan_39744, C.cajan_39866, C.cajan_40026, C.cajan_40843, C.cajan_41171, C.cajan_41412, C.cajan_41624, C.cajan_41701, C.cajan_41793, C.cajan_41841, C.cajan_42678, C.cajan_44046, C.cajan_44289,
C.cajan_44560, C.cajan_44746, C.cajan_44856, C.cajan_45880, C.cajan_46260, C.cajan_46356, C.cajan_47265, C.cajan_48189, C.cajan_48582

Targets with a motif in a conserved element (959):
C.cajan_01451, C.cajan_19401, C.cajan_43894, C.cajan_38604, C.cajan_40685, C.cajan_24212, C.cajan_00100, C.cajan_09827, C.cajan_27111, C.cajan_39557, C.cajan_02958, C.cajan_10950, C.cajan_12043, C.cajan_18175, C.cajan_02635, C.cajan_39447, C.cajan_25281, C.cajan_05910, C.cajan_36319, C.cajan_21643, C.cajan_39338, C.cajan_10782, C.cajan_08076, C.cajan_40068, C.cajan_00518,
C.cajan_09910, C.cajan_23420, C.cajan_05768, C.cajan_28780, C.cajan_02974, C.cajan_11782, C.cajan_05899, C.cajan_20463, C.cajan_26939, C.cajan_01463, C.cajan_22780, C.cajan_08166, C.cajan_26969, C.cajan_12546, C.cajan_23329, C.cajan_18215, C.cajan_07512, C.cajan_21977, C.cajan_41106, C.cajan_05892, C.cajan_10312, C.cajan_12575, C.cajan_19117, C.cajan_37103, C.cajan_45062,
C.cajan_02903, C.cajan_19144, C.cajan_23437, C.cajan_14388, C.cajan_24168, C.cajan_23486, C.cajan_11542, C.cajan_04682, C.cajan_04121, C.cajan_34421, C.cajan_15311, C.cajan_20004, C.cajan_37015, C.cajan_23506, C.cajan_00326, C.cajan_43919, C.cajan_09311, C.cajan_23296, C.cajan_09648, C.cajan_00257, C.cajan_44036, C.cajan_27767, C.cajan_00316, C.cajan_16049, C.cajan_08071,
C.cajan_07781, C.cajan_21642, C.cajan_19938, C.cajan_04139, C.cajan_05681, C.cajan_44379, C.cajan_01856, C.cajan_10503, C.cajan_12790, C.cajan_04764, C.cajan_01656, C.cajan_40631, C.cajan_18140, C.cajan_32745, C.cajan_04486, C.cajan_09638, C.cajan_21710, C.cajan_33045, C.cajan_22488, C.cajan_14668, C.cajan_02869, C.cajan_03476, C.cajan_29488, C.cajan_06713, C.cajan_04524,
C.cajan_31492, C.cajan_32089, C.cajan_20258, C.cajan_15985, C.cajan_13116, C.cajan_19921, C.cajan_13033, C.cajan_38537, C.cajan_21547, C.cajan_35108, C.cajan_06172, C.cajan_27790, C.cajan_12054, C.cajan_33563, C.cajan_05847, C.cajan_32358, C.cajan_20353, C.cajan_20837, C.cajan_06816, C.cajan_29417, C.cajan_18851, C.cajan_22976, C.cajan_45211, C.cajan_23651, C.cajan_23373,
C.cajan_28635, C.cajan_08971, C.cajan_08153, C.cajan_17894, C.cajan_22965, C.cajan_23879, C.cajan_19070, C.cajan_00430, C.cajan_21456, C.cajan_24514, C.cajan_29457, C.cajan_38026, C.cajan_38363, C.cajan_00928, C.cajan_04424, C.cajan_07011, C.cajan_02701, C.cajan_11460, C.cajan_18758, C.cajan_25793, C.cajan_27190, C.cajan_10793, C.cajan_13128, C.cajan_37703, C.cajan_29738,
C.cajan_23447, C.cajan_16833, C.cajan_04420, C.cajan_12103, C.cajan_23059, C.cajan_25844, C.cajan_04458, C.cajan_39626, C.cajan_08068, C.cajan_12525, C.cajan_32902, C.cajan_08508, C.cajan_05722, C.cajan_32356, C.cajan_28820, C.cajan_12925, C.cajan_31367, C.cajan_17426, C.cajan_42637, C.cajan_02237, C.cajan_43610, C.cajan_04315, C.cajan_31878, C.cajan_44418, C.cajan_22412,
C.cajan_34284, C.cajan_08303, C.cajan_36039, C.cajan_18342, C.cajan_42090, C.cajan_18920, C.cajan_19981, C.cajan_12897, C.cajan_11473, C.cajan_39049, C.cajan_36426, C.cajan_15921, C.cajan_13831, C.cajan_39955, C.cajan_27116, C.cajan_13000, C.cajan_07824, C.cajan_19485, C.cajan_07879, C.cajan_25851, C.cajan_21007, C.cajan_35523, C.cajan_35461, C.cajan_28809, C.cajan_04769,
C.cajan_26163, C.cajan_39156, C.cajan_46699, C.cajan_08831, C.cajan_08167, C.cajan_27675, C.cajan_32876, C.cajan_37843, C.cajan_20342, C.cajan_34849, C.cajan_24769, C.cajan_05555, C.cajan_15520, C.cajan_17778, C.cajan_45063, C.cajan_47490, C.cajan_08653, C.cajan_33408, C.cajan_32511, C.cajan_20966, C.cajan_38698, C.cajan_14257, C.cajan_32264, C.cajan_20654, C.cajan_31075,
C.cajan_32197, C.cajan_13604, C.cajan_07480, C.cajan_39023, C.cajan_40974, C.cajan_31440, C.cajan_08437, C.cajan_36759, C.cajan_00329, C.cajan_08699, C.cajan_41047, C.cajan_13798, C.cajan_02920, C.cajan_32942, C.cajan_16084, C.cajan_28731, C.cajan_22148, C.cajan_23174, C.cajan_38188, C.cajan_18527, C.cajan_15621, C.cajan_21922, C.cajan_02256, C.cajan_13336, C.cajan_03078,
C.cajan_31383, C.cajan_01991, C.cajan_25592, C.cajan_17068, C.cajan_19605, C.cajan_25608, C.cajan_18328, C.cajan_01027, C.cajan_28286, C.cajan_09270, C.cajan_01836, C.cajan_02868, C.cajan_39047, C.cajan_13401, C.cajan_31049, C.cajan_34039, C.cajan_28605, C.cajan_34199, C.cajan_20869, C.cajan_19865, C.cajan_20607, C.cajan_33325, C.cajan_14932, C.cajan_19720, C.cajan_37913,
C.cajan_36831, C.cajan_19909, C.cajan_28146, C.cajan_23521, C.cajan_31915, C.cajan_31404, C.cajan_25794, C.cajan_32101, C.cajan_04934, C.cajan_28790, C.cajan_21744, C.cajan_30818, C.cajan_05905, C.cajan_08336, C.cajan_26191, C.cajan_17204, C.cajan_42713, C.cajan_04395, C.cajan_38321, C.cajan_08203, C.cajan_17838, C.cajan_03401, C.cajan_26574, C.cajan_45571, C.cajan_21014,
C.cajan_06083, C.cajan_21570, C.cajan_30420, C.cajan_25525, C.cajan_36575, C.cajan_29016, C.cajan_39149, C.cajan_32307, C.cajan_21525, C.cajan_39186, C.cajan_46126, C.cajan_20453, C.cajan_34704, C.cajan_25488, C.cajan_01365, C.cajan_06568, C.cajan_37316, C.cajan_05071, C.cajan_22899, C.cajan_00052, C.cajan_07915, C.cajan_26134, C.cajan_34838, C.cajan_12825, C.cajan_21644,
C.cajan_40451, C.cajan_23176, C.cajan_38108, C.cajan_23857, C.cajan_38423, C.cajan_19883, C.cajan_24431, C.cajan_06401, C.cajan_01428, C.cajan_00278, C.cajan_15697, C.cajan_31832, C.cajan_23449, C.cajan_35231, C.cajan_37747, C.cajan_07218, C.cajan_05447, C.cajan_31010, C.cajan_01352, C.cajan_17582, C.cajan_22788, C.cajan_26347, C.cajan_00742, C.cajan_11850, C.cajan_04832,
C.cajan_19284, C.cajan_20380, C.cajan_16977, C.cajan_07534, C.cajan_30709, C.cajan_41287, C.cajan_17903, C.cajan_39712, C.cajan_30639, C.cajan_17239, C.cajan_30174, C.cajan_15541, C.cajan_20789, C.cajan_25765, C.cajan_14715, C.cajan_45642, C.cajan_36351, C.cajan_06998, C.cajan_32206, C.cajan_35972, C.cajan_08479, C.cajan_12889, C.cajan_13526, C.cajan_18202, C.cajan_11021,
C.cajan_21926, C.cajan_32501, C.cajan_32130, C.cajan_14031, C.cajan_09459, C.cajan_27967, C.cajan_30415, C.cajan_18429, C.cajan_26463, C.cajan_25861, C.cajan_04602, C.cajan_08177, C.cajan_13133, C.cajan_37847, C.cajan_15152, C.cajan_35302, C.cajan_29793, C.cajan_33424, C.cajan_00799, C.cajan_21943, C.cajan_04755, C.cajan_18042, C.cajan_07511, C.cajan_11102, C.cajan_39002,
C.cajan_17384, C.cajan_10206, C.cajan_36107, C.cajan_14487, C.cajan_17106, C.cajan_08262, C.cajan_18615, C.cajan_26145, C.cajan_25760, C.cajan_37776, C.cajan_23940, C.cajan_00228, C.cajan_20001, C.cajan_04811, C.cajan_01716, C.cajan_21323, C.cajan_33600, C.cajan_30484, C.cajan_00611, C.cajan_28180, C.cajan_37965, C.cajan_00878, C.cajan_09216, C.cajan_05197, C.cajan_04085,
C.cajan_05326, C.cajan_19428, C.cajan_45002, C.cajan_24475, C.cajan_37007, C.cajan_09914, C.cajan_26016, C.cajan_30614, C.cajan_00367, C.cajan_29204, C.cajan_36111, C.cajan_09092, C.cajan_42763, C.cajan_28038, C.cajan_12390, C.cajan_04428, C.cajan_43951, C.cajan_10368, C.cajan_09414, C.cajan_08725, C.cajan_31228, C.cajan_22522, C.cajan_03939, C.cajan_12443, C.cajan_37519,
C.cajan_07826, C.cajan_27616, C.cajan_44381, C.cajan_30785, C.cajan_17100, C.cajan_11441, C.cajan_18084, C.cajan_14286, C.cajan_12733, C.cajan_02672, C.cajan_36155, C.cajan_16801, C.cajan_17655, C.cajan_34018, C.cajan_36593, C.cajan_16059, C.cajan_18850, C.cajan_44384, C.cajan_07605, C.cajan_07419, C.cajan_15180, C.cajan_08772, C.cajan_24689, C.cajan_28085, C.cajan_04322,
C.cajan_21472, C.cajan_30701, C.cajan_18880, C.cajan_13466, C.cajan_22737, C.cajan_04349, C.cajan_25211, C.cajan_36842, C.cajan_38998, C.cajan_07573, C.cajan_45040, C.cajan_05617, C.cajan_28196, C.cajan_38693, C.cajan_14267, C.cajan_38043, C.cajan_24735, C.cajan_38027, C.cajan_05315, C.cajan_11113, C.cajan_12886, C.cajan_26208, C.cajan_02431, C.cajan_02745, C.cajan_27632,
C.cajan_20474, C.cajan_35847, C.cajan_32771, C.cajan_31348, C.cajan_09104, C.cajan_45241, C.cajan_21569, C.cajan_23231, C.cajan_12324, C.cajan_36409, C.cajan_36153, C.cajan_09241, C.cajan_14006, C.cajan_22510, C.cajan_07197, C.cajan_15567, C.cajan_35112, C.cajan_22143, C.cajan_10785, C.cajan_12605, C.cajan_11858, C.cajan_00314, C.cajan_20205, C.cajan_03105, C.cajan_25527,
C.cajan_38725, C.cajan_08518, C.cajan_35201, C.cajan_04324, C.cajan_05845, C.cajan_19510, C.cajan_05668, C.cajan_07410, C.cajan_30683, C.cajan_07620, C.cajan_05377, C.cajan_03447, C.cajan_31781, C.cajan_31921, C.cajan_06464, C.cajan_25622, C.cajan_23145, C.cajan_19958, C.cajan_29973, C.cajan_05541, C.cajan_40019, C.cajan_25565, C.cajan_17992, C.cajan_17652, C.cajan_33201,
C.cajan_23876, C.cajan_16467, C.cajan_20513, C.cajan_30157, C.cajan_10948, C.cajan_09416, C.cajan_10049, C.cajan_03521, C.cajan_00733, C.cajan_00960, C.cajan_37258, C.cajan_41449, C.cajan_19073, C.cajan_25564, C.cajan_05099, C.cajan_11947, C.cajan_11094, C.cajan_08576, C.cajan_19497, C.cajan_11824, C.cajan_15693, C.cajan_34725, C.cajan_33202, C.cajan_31247, C.cajan_19859,
C.cajan_29414, C.cajan_36656, C.cajan_19559, C.cajan_45645, C.cajan_25146, C.cajan_03393, C.cajan_12306, C.cajan_15861, C.cajan_13114, C.cajan_23938, C.cajan_03106, C.cajan_22784, C.cajan_22402, C.cajan_26753, C.cajan_03655, C.cajan_03957, C.cajan_39008, C.cajan_31701, C.cajan_26487, C.cajan_41798, C.cajan_04245, C.cajan_19368, C.cajan_35697, C.cajan_18649, C.cajan_16749,
C.cajan_08369, C.cajan_03586, C.cajan_12585, C.cajan_04464, C.cajan_46100, C.cajan_10370, C.cajan_24037, C.cajan_19388, C.cajan_28450, C.cajan_18461, C.cajan_41891, C.cajan_17673, C.cajan_42169, C.cajan_28086, C.cajan_46630, C.cajan_21519, C.cajan_13647, C.cajan_36154, C.cajan_12914, C.cajan_11805, C.cajan_12744, C.cajan_26439, C.cajan_19343, C.cajan_21068, C.cajan_11723,
C.cajan_09410, C.cajan_14038, C.cajan_31078, C.cajan_01770, C.cajan_03113, C.cajan_05225, C.cajan_15420, C.cajan_16238, C.cajan_05330, C.cajan_07301, C.cajan_40909, C.cajan_29784, C.cajan_27914, C.cajan_25483, C.cajan_37489, C.cajan_47370, C.cajan_25210, C.cajan_02661, C.cajan_25347, C.cajan_12488, C.cajan_32518, C.cajan_03510, C.cajan_06643, C.cajan_19332, C.cajan_24012,
C.cajan_27836, C.cajan_29198, C.cajan_37347, C.cajan_12625, C.cajan_16748, C.cajan_09757, C.cajan_34347, C.cajan_37172, C.cajan_09145, C.cajan_42562, C.cajan_33933, C.cajan_18686, C.cajan_16568, C.cajan_21230, C.cajan_07854, C.cajan_00427, C.cajan_39787, C.cajan_35240, C.cajan_30812, C.cajan_07407, C.cajan_31815, C.cajan_41100, C.cajan_40195, C.cajan_07931, C.cajan_04056,
C.cajan_13649, C.cajan_29037, C.cajan_09719, C.cajan_00695, C.cajan_16640, C.cajan_34724, C.cajan_27988, C.cajan_38201, C.cajan_23146, C.cajan_01738, C.cajan_39996, C.cajan_08452, C.cajan_13996, C.cajan_29496, C.cajan_35667, C.cajan_22493, C.cajan_21860, C.cajan_03158, C.cajan_18993, C.cajan_27719, C.cajan_29453, C.cajan_12799, C.cajan_33351, C.cajan_18595, C.cajan_35724,
C.cajan_07193, C.cajan_20606, C.cajan_13650, C.cajan_12394, C.cajan_44802, C.cajan_00556, C.cajan_29701, C.cajan_23930, C.cajan_21724, C.cajan_13129, C.cajan_11836, C.cajan_17189, C.cajan_09661, C.cajan_23307, C.cajan_15678, C.cajan_13600, C.cajan_26841, C.cajan_03355, C.cajan_28031, C.cajan_33260, C.cajan_09035, C.cajan_15892, C.cajan_23778, C.cajan_21594, C.cajan_15090,
C.cajan_23992, C.cajan_04270, C.cajan_08179, C.cajan_13612, C.cajan_18008, C.cajan_43932, C.cajan_07387, C.cajan_05380, C.cajan_09093, C.cajan_10487, C.cajan_09372, C.cajan_37971, C.cajan_37320, C.cajan_18462, C.cajan_23104, C.cajan_01584, C.cajan_20112, C.cajan_22817, C.cajan_05116, C.cajan_26632, C.cajan_07811, C.cajan_29906, C.cajan_12328, C.cajan_12468, C.cajan_42135,
C.cajan_19989, C.cajan_13799, C.cajan_36043, C.cajan_10472, C.cajan_01485, C.cajan_02480, C.cajan_29146, C.cajan_08720, C.cajan_36191, C.cajan_18153, C.cajan_10651, C.cajan_34153, C.cajan_26924, C.cajan_13177, C.cajan_36184, C.cajan_20491, C.cajan_16500, C.cajan_04289, C.cajan_29175, C.cajan_23658, C.cajan_20739, C.cajan_33788, C.cajan_11785, C.cajan_02711, C.cajan_16279,
C.cajan_27263, C.cajan_05643, C.cajan_24062, C.cajan_05621, C.cajan_10077, C.cajan_12500, C.cajan_28125, C.cajan_31629, C.cajan_07588, C.cajan_23674, C.cajan_06780, C.cajan_00649, C.cajan_01161, C.cajan_07820, C.cajan_19684, C.cajan_41269, C.cajan_05994, C.cajan_09800, C.cajan_00892, C.cajan_27312, C.cajan_03781, C.cajan_00646, C.cajan_18667, C.cajan_03901, C.cajan_24653,
C.cajan_03641, C.cajan_43701, C.cajan_23039, C.cajan_29948, C.cajan_06671, C.cajan_20524, C.cajan_17546, C.cajan_33141, C.cajan_34658, C.cajan_25631, C.cajan_34565, C.cajan_15954, C.cajan_16740, C.cajan_02305, C.cajan_02338, C.cajan_31614, C.cajan_12506, C.cajan_05465, C.cajan_08181, C.cajan_29561, C.cajan_06953, C.cajan_07618, C.cajan_37470, C.cajan_12804, C.cajan_33941,
C.cajan_19562, C.cajan_20158, C.cajan_05485, C.cajan_12924, C.cajan_41694, C.cajan_08493, C.cajan_25796, C.cajan_11630, C.cajan_34102, C.cajan_45543, C.cajan_37170, C.cajan_28779, C.cajan_27700, C.cajan_29864, C.cajan_26320, C.cajan_26285, C.cajan_04207, C.cajan_20601, C.cajan_26120, C.cajan_04019, C.cajan_08615, C.cajan_10931, C.cajan_00782, C.cajan_48222, C.cajan_38865,
C.cajan_46520, C.cajan_06627, C.cajan_25609, C.cajan_04913, C.cajan_07216, C.cajan_04016, C.cajan_01304, C.cajan_46509, C.cajan_18340, C.cajan_35548, C.cajan_19743, C.cajan_26779, C.cajan_42353, C.cajan_05458, C.cajan_33245, C.cajan_07988, C.cajan_27913, C.cajan_22789, C.cajan_41427, C.cajan_23885, C.cajan_39150, C.cajan_08722, C.cajan_19993, C.cajan_00558, C.cajan_05256,
C.cajan_01004, C.cajan_07287, C.cajan_24983, C.cajan_41943, C.cajan_00694, C.cajan_36226, C.cajan_11588, C.cajan_13760, C.cajan_02965, C.cajan_20748, C.cajan_11270, C.cajan_09730, C.cajan_41160, C.cajan_37725, C.cajan_10367, C.cajan_33491, C.cajan_26925, C.cajan_30080, C.cajan_39723, C.cajan_34383, C.cajan_29855, C.cajan_06803, C.cajan_07072, C.cajan_29180, C.cajan_03622,
C.cajan_15580, C.cajan_09461, C.cajan_05963, C.cajan_22112, C.cajan_07667, C.cajan_25549, C.cajan_10869, C.cajan_05907, C.cajan_00305, C.cajan_00328, C.cajan_21776, C.cajan_34659, C.cajan_24622, C.cajan_16880, C.cajan_42747, C.cajan_15980, C.cajan_18216, C.cajan_25516, C.cajan_08154, C.cajan_10350, C.cajan_37180, C.cajan_24194, C.cajan_08299, C.cajan_06498, C.cajan_36386,
C.cajan_17917, C.cajan_25446, C.cajan_31137, C.cajan_08143, C.cajan_30187, C.cajan_01917, C.cajan_21279, C.cajan_27692, C.cajan_34064, C.cajan_25634, C.cajan_28478, C.cajan_27057, C.cajan_19153, C.cajan_25021, C.cajan_16127, C.cajan_08319, C.cajan_19515, C.cajan_12560, C.cajan_35881, C.cajan_03436, C.cajan_07210, C.cajan_34554, C.cajan_04007, C.cajan_22545, C.cajan_28076,
C.cajan_24666, C.cajan_02926, C.cajan_08102, C.cajan_01787, C.cajan_06015, C.cajan_29912, C.cajan_13811, C.cajan_36494, C.cajan_30927
